MapMan bin: Solute transport > channels > MIP family > tonoplast intrinsic protein (TIP)
Species: Eucalyptus grandis
Database: MapMan bin assignment (PLAZA 5.0)
Identifier: 24.3.1.3
Parent bin: Solute transport > channels > MIP family

Genes assigned to this bin (14):
Eucgr.L03165, Eucgr.L03254, Eucgr.L03444, LOC104420926, LOC104422516, LOC104425892, LOC104425948, LOC104426946, LOC104432770, LOC104437773, LOC104441924, LOC104443270, LOC104449900, LOC104456445
